Organism: Listeria monocytogenes 10403S
Source: 10403s_RastCyc 1.0.2.1
This pathway was predicted computationally in this organism.

Reactions in order:
1. UDP-N-acetyl-α-D-glucosamine + H2O => N-acetyl-D-mannosamine + UDP + H+ (EC 3.2.1)
   enzyme: FIG000482: UDP-N-acetylglucosamine 2-epimerase (EC 5.1.3.14), encoded by LMRG_01710
2. phosphoenolpyruvate + N-acetyl-D-mannosamine + H2O => N-acetylneuraminate + phosphate (EC 2.5.1.56)
   no enzyme is linked to this step in the database
3. N-acetylneuraminate + CTP => CMP-N-acetylneuraminate + diphosphate (EC 2.7.7.43)
   no enzyme is linked to this step in the database

Genes (1): LMRG_01710

This is the pathway CMP-N-acetylneuraminate biosynthesis II (bacteria)

Identifier: PWY-6139
Synonyms: CMP-N-acetylneuraminic acid biosynthesis II (bacteria)
Pathway class: CMP-N-acetylneuraminate Biosynthesis
Linked pathways: UDP-N-acetyl-α-D-glucosamine -> UDP-N-acetyl-D-glucosamine biosynthesis I
Key reactions: RXN-9990; N-ACETYLNEURAMINATE-SYNTHASE-RXN; RXN-9987
Evidence: computational
